Organism: Zea mays B97
Source: MaizeGDB_E2P2_B97 E2P2 pathway table (computationally predicted pathway/genome database)

Steps:
1. L-glutamate + L-cysteine + ATP => γ-L-glutamyl-L-cysteine + ADP + phosphate + H+ (EC 6.3.2.2)
   enzyme: glutamate--cysteine ligase, encoded by Zm00018ab245360, Zm00018ab277840, Zm00018ab372510
2. glycine + γ-L-glutamyl-L-cysteine + ATP => glutathione + ADP + phosphate + H+ (EC 6.3.2.3)
   enzyme: glutathione synthase, encoded by Zm00018ab118500, Zm00018ab118520, Zm00018ab118550, Zm00018ab118670, Zm00018ab118680, Zm00018ab118730, Zm00018ab142300, Zm00018ab413730

Genes (11): Zm00018ab245360, Zm00018ab277840, Zm00018ab372510, Zm00018ab118500, Zm00018ab118520, Zm00018ab118550, Zm00018ab118670, Zm00018ab118680, Zm00018ab118730, Zm00018ab142300, Zm00018ab413730

The pathway described above is: glutathione biosynthesis

Identifier: GLUTATHIONESYN-PWY
Pathway class: Reductant Biosynthesis
Part of: γ-glutamyl cycle
Evidence in the reference record: experimental

Summary (from the reference record of this pathway):
General background: The tripeptide thiol glutathione (GSH; L-γ-glutamyl-L-cysteinylglycine) is ubiquitous in the vast majority of organisms. It is considered the most abundant low-molecular weight plant thiol reaching concentrations up to 2-3 mM in the cytoplasm [PMID 11489184]. In plants glutathione is linked to many processes, particularly to such involved in protection against a variety of environmental stresses [PMID 1530873]. Glutathione is an antioxidant that counteracts reactive oxygen species thus reducing oxidative stress. It is recognized as a major player in detoxifying xenobiotics [PMID 16665956] by forming less reactive or storage conjugates catalyzed by GHS S-transferases [PMID 15012285]. Glutathione has also been reported to detoxify air pollutants such as ozone and sulfur dioxide [PMID 16668420]. GHS is discussed as important storage form of reduced sulfur regulating inter-organ sulfur allocation and its biosynthesis seems to be coupled with the sulfate assimilation pathway (see sulfate reduction II (assimilatory)) [PMID 12481075]. Moreover, glutathione appears to act as signaling compound and its homeostasis is crucial for various pathways involved in cellular defense and sulfur metabolism [PMID 11997376]. Another main function of glutathione is to dispose supra-optimal concentrations of heavy metals such as cadmium that might affect enzyme functions and metabolic networks in plants. As a precursor for phytochelatin, the principal metal-binding agent in plants, glutathione is considered a vital component for the detoxification of heavy metals [PMID 16594069] [PMID 11402187]. About the pathway: The biosynthesis of glutathione is universally catalyzed in all organisms by two enzymes, glutamate-cysteine ligase [PMID 7937837] [PMID 15180996] regarded as the rate-limiting step of the pathway [PMID 1112810] and glutathione synthetase [PMID 8612643] [PMID 8914526] [PMID 15302873]. Those two steps comprise the conversion of L- glutamate, L-cysteine, glycine and 2 ATP to glutathione. The regulation of the plant enzymes is unlike those reported from other eucaryotes. For the glutamate-cysteine ligase a conformational change has been observed as means to modify enzyme activities in response to redox conditions. That differs from mammalian enzymes that regulate activity through a regulatory subunit of the enzyme [PMID 15180996].
